L-threonine degradation via propanoate pathway in Intestinimonas butyriciproducens

Class: Amino-acid degradation. Proteins placed by automatic annotation (unreviewed entries).

Sub-pathway: propanoate from L-threonine
Step 1 of 4: threonine ammonia-lyase (EC 4.3.1.19). Genes: IB211_00663 (A0A0S2W1E5)
  L-threonine = 2-oxobutanoate + NH4(+) [RHEA:22108]
